Sphingolipid metabolism in Haemonchus contortus

Class: Lipid metabolism. Proteins placed by automatic annotation (unreviewed entries).

Member. Genes: A0A7I4Y512
  N-(9Z-octadecenoyl)-sphing-4-enine + UDP-alpha-D-xylose = beta-D-xylosyl-(1<->1')-N-(9Z-octadecenoyl)-sphing-4-enine + UDP + H(+) [RHEA:70247]
  UDP-alpha-D-xylose + an N-acylsphing-4-enine = a beta-D-xylosyl-(1<->1')-N-acylsphing-4-enine + UDP + H(+) [RHEA:70243]
Other members. Genes: A0A7I4XWR9, A0A7I4YM91, A0A7I4YZW4
